# LOC104105769 targets (part 1 of 5)

Organism: Nicotiana tomentosiformis
Source: PlantRegMap

Genes with the motif in their promoter (7807):
atpF, cemA, LOC104084437, LOC104084439, LOC104084470, LOC104084471, LOC104084478, LOC104084484, LOC104084489, LOC104084490, LOC104084497, LOC104084499, LOC104084502, LOC104084512, LOC104084522, LOC104084535, LOC104084537, LOC104084540, LOC104084543, LOC104084557, LOC104084558, LOC104084568, LOC104084572, LOC104084580, LOC104084581,
LOC104084587, LOC104084600, LOC104084605, LOC104084606, LOC104084613, LOC104084616, LOC104084623, LOC104084632, LOC104084639, LOC104084647, LOC104084651, LOC104084653, LOC104084655, LOC104084659, LOC104084660, LOC104084661, LOC104084674, LOC104084675, LOC104084682, LOC104084684, LOC104084687, LOC104084688, LOC104084694, LOC104084695, LOC104084696,
LOC104084698, LOC104084700, LOC104084704, LOC104084705, LOC104084710, LOC104084712, LOC104084722, LOC104084729, LOC104084730, LOC104084750, LOC104084751, LOC104084761, LOC104084766, LOC104084767, LOC104084772, LOC104084774, LOC104084779, LOC104084780, LOC104084783, LOC104084784, LOC104084793, LOC104084796, LOC104084797, LOC104084798, LOC104084805,
LOC104084806, LOC104084807, LOC104084819, LOC104084826, LOC104084830, LOC104084835, LOC104084838, LOC104084841, LOC104084853, LOC104084856, LOC104084857, LOC104084860, LOC104084864, LOC104084873, LOC104084874, LOC104084880, LOC104084883, LOC104084884, LOC104084898, LOC104084916, LOC104084924, LOC104084930, LOC104084934, LOC104084942, LOC104084955,
LOC104084960, LOC104084962, LOC104084965, LOC104084966, LOC104084968, LOC104084974, LOC104084975, LOC104084978, LOC104084997, LOC104085005, LOC104085009, LOC104085018, LOC104085022, LOC104085024, LOC104085028, LOC104085036, LOC104085043, LOC104085057, LOC104085084, LOC104085086, LOC104085092, LOC104085100, LOC104085102, LOC104085104, LOC104085113,
LOC104085124, LOC104085128, LOC104085134, LOC104085137, LOC104085145, LOC104085147, LOC104085153, LOC104085156, LOC104085158, LOC104085160, LOC104085176, LOC104085178, LOC104085179, LOC104085188, LOC104085189, LOC104085192, LOC104085193, LOC104085211, LOC104085224, LOC104085226, LOC104085238, LOC104085239, LOC104085249, LOC104085251, LOC104085255,
LOC104085269, LOC104085277, LOC104085282, LOC104085290, LOC104085297, LOC104085299, LOC104085314, LOC104085321, LOC104085325, LOC104085326, LOC104085327, LOC104085328, LOC104085332, LOC104085338, LOC104085339, LOC104085348, LOC104085356, LOC104085357, LOC104085358, LOC104085362, LOC104085364, LOC104085376, LOC104085378, LOC104085380, LOC104085382,
LOC104085386, LOC104085387, LOC104085392, LOC104085399, LOC104085406, LOC104085407, LOC104085415, LOC104085417, LOC104085419, LOC104085421, LOC104085428, LOC104085430, LOC104085431, LOC104085434, LOC104085443, LOC104085454, LOC104085457, LOC104085462, LOC104085466, LOC104085470, LOC104085474, LOC104085476, LOC104085477, LOC104085479, LOC104085484,
LOC104085491, LOC104085495, LOC104085509, LOC104085511, LOC104085514, LOC104085517, LOC104085519, LOC104085525, LOC104085526, LOC104085533, LOC104085549, LOC104085552, LOC104085553, LOC104085568, LOC104085569, LOC104085570, LOC104085573, LOC104085577, LOC104085583, LOC104085586, LOC104085591, LOC104085594, LOC104085596, LOC104085602, LOC104085603,
LOC104085611, LOC104085620, LOC104085621, LOC104085623, LOC104085632, LOC104085635, LOC104085637, LOC104085648, LOC104085650, LOC104085655, LOC104085658, LOC104085672, LOC104085678, LOC104085681, LOC104085684, LOC104085686, LOC104085693, LOC104085700, LOC104085706, LOC104085709, LOC104085710, LOC104085730, LOC104085731, LOC104085738, LOC104085739,
LOC104085746, LOC104085761, LOC104085763, LOC104085765, LOC104085767, LOC104085771, LOC104085773, LOC104085774, LOC104085781, LOC104085784, LOC104085792, LOC104085794, LOC104085797, LOC104085800, LOC104085811, LOC104085821, LOC104085832, LOC104085833, LOC104085838, LOC104085843, LOC104085847, LOC104085856, LOC104085862, LOC104085863, LOC104085876,
LOC104085878, LOC104085881, LOC104085884, LOC104085889, LOC104085897, LOC104085899, LOC104085901, LOC104085903, LOC104085908, LOC104085913, LOC104085920, LOC104085924, LOC104085926, LOC104085934, LOC104085936, LOC104085939, LOC104085947, LOC104085948, LOC104085952, LOC104085961, LOC104085964, LOC104085974, LOC104085986, LOC104086001, LOC104086003,
LOC104086004, LOC104086005, LOC104086006, LOC104086011, LOC104086015, LOC104086018, LOC104086019, LOC104086022, LOC104086023, LOC104086031, LOC104086035, LOC104086050, LOC104086052, LOC104086062, LOC104086064, LOC104086066, LOC104086074, LOC104086080, LOC104086085, LOC104086095, LOC104086097, LOC104086098, LOC104086099, LOC104086102, LOC104086108,
LOC104086111, LOC104086119, LOC104086120, LOC104086126, LOC104086127, LOC104086135, LOC104086144, LOC104086148, LOC104086149, LOC104086153, LOC104086160, LOC104086161, LOC104086184, LOC104086189, LOC104086192, LOC104086196, LOC104086212, LOC104086220, LOC104086230, LOC104086233, LOC104086240, LOC104086244, LOC104086245, LOC104086249, LOC104086261,
LOC104086265, LOC104086267, LOC104086269, LOC104086271, LOC104086273, LOC104086276, LOC104086284, LOC104086289, LOC104086292, LOC104086295, LOC104086298, LOC104086304, LOC104086310, LOC104086317, LOC104086321, LOC104086323, LOC104086325, LOC104086327, LOC104086328, LOC104086329, LOC104086330, LOC104086346, LOC104086350, LOC104086353, LOC104086362,
LOC104086369, LOC104086375, LOC104086376, LOC104086378, LOC104086379, LOC104086395, LOC104086397, LOC104086398, LOC104086420, LOC104086421, LOC104086427, LOC104086431, LOC104086437, LOC104086439, LOC104086446, LOC104086460, LOC104086468, LOC104086474, LOC104086476, LOC104086480, LOC104086488, LOC104086492, LOC104086493, LOC104086495, LOC104086497,
LOC104086503, LOC104086505, LOC104086506, LOC104086507, LOC104086508, LOC104086524, LOC104086525, LOC104086526, LOC104086527, LOC104086529, LOC104086539, LOC104086541, LOC104086544, LOC104086546, LOC104086547, LOC104086553, LOC104086560, LOC104086563, LOC104086570, LOC104086577, LOC104086580, LOC104086581, LOC104086582, LOC104086589, LOC104086593,
LOC104086594, LOC104086604, LOC104086605, LOC104086613, LOC104086616, LOC104086619, LOC104086623, LOC104086624, LOC104086637, LOC104086639, LOC104086640, LOC104086646, LOC104086650, LOC104086651, LOC104086654, LOC104086655, LOC104086659, LOC104086661, LOC104086668, LOC104086670, LOC104086671, LOC104086675, LOC104086676, LOC104086684, LOC104086686,
LOC104086689, LOC104086690, LOC104086693, LOC104086694, LOC104086700, LOC104086703, LOC104086717, LOC104086738, LOC104086741, LOC104086742, LOC104086747, LOC104086753, LOC104086771, LOC104086778, LOC104086782, LOC104086788, LOC104086794, LOC104086795, LOC104086797, LOC104086800, LOC104086804, LOC104086806, LOC104086807, LOC104086812, LOC104086815,
LOC104086818, LOC104086820, LOC104086822, LOC104086831, LOC104086833, LOC104086840, LOC104086841, LOC104086842, LOC104086855, LOC104086858, LOC104086865, LOC104086867, LOC104086873, LOC104086874, LOC104086881, LOC104086898, LOC104086908, LOC104086911, LOC104086918, LOC104086919, LOC104086945, LOC104086953, LOC104086962, LOC104086963, LOC104086965,
LOC104086970, LOC104086972, LOC104086978, LOC104086981, LOC104086982, LOC104086983, LOC104086992, LOC104086995, LOC104086997, LOC104086999, LOC104087001, LOC104087008, LOC104087011, LOC104087017, LOC104087018, LOC104087029, LOC104087031, LOC104087041, LOC104087042, LOC104087047, LOC104087050, LOC104087056, LOC104087071, LOC104087074, LOC104087076,
LOC104087081, LOC104087085, LOC104087092, LOC104087093, LOC104087095, LOC104087102, LOC104087103, LOC104087115, LOC104087132, LOC104087144, LOC104087146, LOC104087164, LOC104087166, LOC104087170, LOC104087179, LOC104087180, LOC104087183, LOC104087192, LOC104087195, LOC104087197, LOC104087198, LOC104087203, LOC104087210, LOC104087215, LOC104087228,
LOC104087230, LOC104087231, LOC104087234, LOC104087235, LOC104087236, LOC104087242, LOC104087246, LOC104087247, LOC104087255, LOC104087258, LOC104087272, LOC104087283, LOC104087284, LOC104087285, LOC104087316, LOC104087317, LOC104087321, LOC104087323, LOC104087326, LOC104087336, LOC104087341, LOC104087342, LOC104087351, LOC104087352, LOC104087354,
LOC104087372, LOC104087381, LOC104087385, LOC104087386, LOC104087409, LOC104087410, LOC104087411, LOC104087416, LOC104087420, LOC104087422, LOC104087424, LOC104087428, LOC104087430, LOC104087431, LOC104087434, LOC104087438, LOC104087442, LOC104087455, LOC104087460, LOC104087461, LOC104087466, LOC104087467, LOC104087472, LOC104087476, LOC104087487,
LOC104087496, LOC104087501, LOC104087508, LOC104087510, LOC104087511, LOC104087513, LOC104087514, LOC104087517, LOC104087522, LOC104087526, LOC104087530, LOC104087534, LOC104087535, LOC104087542, LOC104087547, LOC104087550, LOC104087552, LOC104087558, LOC104087567, LOC104087569, LOC104087587, LOC104087589, LOC104087590, LOC104087601, LOC104087604,
LOC104087620, LOC104087622, LOC104087625, LOC104087627, LOC104087632, LOC104087634, LOC104087637, LOC104087643, LOC104087646, LOC104087653, LOC104087655, LOC104087657, LOC104087669, LOC104087678, LOC104087692, LOC104087697, LOC104087700, LOC104087701, LOC104087704, LOC104087707, LOC104087708, LOC104087709, LOC104087710, LOC104087714, LOC104087718,
LOC104087721, LOC104087729, LOC104087730, LOC104087736, LOC104087737, LOC104087741, LOC104087746, LOC104087750, LOC104087755, LOC104087760, LOC104087761, LOC104087765, LOC104087779, LOC104087780, LOC104087796, LOC104087799, LOC104087800, LOC104087803, LOC104087806, LOC104087814, LOC104087822, LOC104087824, LOC104087834, LOC104087836, LOC104087859,
LOC104087862, LOC104087866, LOC104087871, LOC104087878, LOC104087890, LOC104087895, LOC104087897, LOC104087903, LOC104087907, LOC104087913, LOC104087917, LOC104087928, LOC104087936, LOC104087937, LOC104087938, LOC104087942, LOC104087945, LOC104087949, LOC104087955, LOC104087957, LOC104087958, LOC104087959, LOC104087966, LOC104087967, LOC104087972,
LOC104087973, LOC104087976, LOC104087983, LOC104087985, LOC104087994, LOC104087995, LOC104088001, LOC104088009, LOC104088010, LOC104088020, LOC104088024, LOC104088034, LOC104088040, LOC104088044, LOC104088046, LOC104088066, LOC104088072, LOC104088080, LOC104088087, LOC104088089, LOC104088090, LOC104088094, LOC104088095, LOC104088099, LOC104088105,
LOC104088123, LOC104088133, LOC104088135, LOC104088136, LOC104088137, LOC104088147, LOC104088149, LOC104088165, LOC104088166, LOC104088173, LOC104088177, LOC104088179, LOC104088183, LOC104088184, LOC104088185, LOC104088186, LOC104088189, LOC104088205, LOC104088207, LOC104088212, LOC104088215, LOC104088222, LOC104088223, LOC104088225, LOC104088228,
LOC104088232, LOC104088233, LOC104088235, LOC104088245, LOC104088246, LOC104088247, LOC104088248, LOC104088258, LOC104088262, LOC104088263, LOC104088267, LOC104088268, LOC104088274, LOC104088280, LOC104088291, LOC104088295, LOC104088296, LOC104088304, LOC104088306, LOC104088308, LOC104088331, LOC104088340, LOC104088341, LOC104088346, LOC104088355,
LOC104088358, LOC104088360, LOC104088362, LOC104088372, LOC104088378, LOC104088380, LOC104088387, LOC104088400, LOC104088401, LOC104088402, LOC104088406, LOC104088408, LOC104088409, LOC104088410, LOC104088413, LOC104088414, LOC104088418, LOC104088419, LOC104088420, LOC104088430, LOC104088433, LOC104088435, LOC104088436, LOC104088440, LOC104088450,
LOC104088455, LOC104088458, LOC104088467, LOC104088469, LOC104088470, LOC104088472, LOC104088473, LOC104088474, LOC104088476, LOC104088482, LOC104088485, LOC104088486, LOC104088489, LOC104088490, LOC104088501, LOC104088515, LOC104088516, LOC104088532, LOC104088533, LOC104088539, LOC104088544, LOC104088547, LOC104088550, LOC104088556, LOC104088557,
LOC104088562, LOC104088563, LOC104088570, LOC104088578, LOC104088585, LOC104088591, LOC104088592, LOC104088596, LOC104088614, LOC104088616, LOC104088624, LOC104088626, LOC104088637, LOC104088639, LOC104088640, LOC104088650, LOC104088651, LOC104088652, LOC104088654, LOC104088658, LOC104088659, LOC104088665, LOC104088670, LOC104088680, LOC104088685,
LOC104088687, LOC104088692, LOC104088699, LOC104088708, LOC104088713, LOC104088715, LOC104088720, LOC104088729, LOC104088730, LOC104088746, LOC104088747, LOC104088751, LOC104088764, LOC104088779, LOC104088785, LOC104088792, LOC104088795, LOC104088797, LOC104088801, LOC104088808, LOC104088812, LOC104088814, LOC104088823, LOC104088827, LOC104088830,
LOC104088834, LOC104088836, LOC104088838, LOC104088844, LOC104088846, LOC104088851, LOC104088856, LOC104088857, LOC104088864, LOC104088871, LOC104088872, LOC104088877, LOC104088878, LOC104088880, LOC104088881, LOC104088887, LOC104088889, LOC104088890, LOC104088892, LOC104088896, LOC104088897, LOC104088899, LOC104088905, LOC104088916, LOC104088921,
LOC104088923, LOC104088933, LOC104088934, LOC104088939, LOC104088940, LOC104088946, LOC104088948, LOC104088951, LOC104088966, LOC104088978, LOC104088982, LOC104088984, LOC104088991, LOC104088994, LOC104088995, LOC104088996, LOC104089005, LOC104089011, LOC104089014, LOC104089032, LOC104089039, LOC104089048, LOC104089053, LOC104089055, LOC104089063,
LOC104089072, LOC104089086, LOC104089094, LOC104089105, LOC104089108, LOC104089112, LOC104089119, LOC104089120, LOC104089122, LOC104089123, LOC104089124, LOC104089133, LOC104089136, LOC104089137, LOC104089139, LOC104089145, LOC104089150, LOC104089153, LOC104089161, LOC104089166, LOC104089170, LOC104089176, LOC104089186, LOC104089193, LOC104089219,
LOC104089227, LOC104089232, LOC104089233, LOC104089246, LOC104089257, LOC104089260, LOC104089262, LOC104089266, LOC104089272, LOC104089278, LOC104089287, LOC104089294, LOC104089297, LOC104089299, LOC104089302, LOC104089307, LOC104089309, LOC104089314, LOC104089321, LOC104089325, LOC104089340, LOC104089344, LOC104089345, LOC104089346, LOC104089373,
LOC104089375, LOC104089384, LOC104089394, LOC104089405, LOC104089410, LOC104089413, LOC104089415, LOC104089416, LOC104089429, LOC104089432, LOC104089439, LOC104089442, LOC104089443, LOC104089454, LOC104089464, LOC104089466, LOC104089469, LOC104089471, LOC104089479, LOC104089484, LOC104089491, LOC104089496, LOC104089499, LOC104089504, LOC104089507,
LOC104089512, LOC104089518, LOC104089520, LOC104089522, LOC104089533, LOC104089547, LOC104089548, LOC104089553, LOC104089556, LOC104089559, LOC104089564, LOC104089566, LOC104089583, LOC104089589, LOC104089601, LOC104089605, LOC104089613, LOC104089620, LOC104089622, LOC104089625, LOC104089632, LOC104089633, LOC104089635, LOC104089636, LOC104089637,
LOC104089643, LOC104089646, LOC104089649, LOC104089650, LOC104089653, LOC104089659, LOC104089661, LOC104089663, LOC104089667, LOC104089670, LOC104089674, LOC104089679, LOC104089680, LOC104089681, LOC104089684, LOC104089685, LOC104089688, LOC104089689, LOC104089702, LOC104089703, LOC104089705, LOC104089714, LOC104089715, LOC104089716, LOC104089719,
LOC104089723, LOC104089728, LOC104089733, LOC104089740, LOC104089744, LOC104089745, LOC104089752, LOC104089770, LOC104089776, LOC104089784, LOC104089788, LOC104089790, LOC104089793, LOC104089798, LOC104089809, LOC104089812, LOC104089815, LOC104089816, LOC104089819, LOC104089822, LOC104089823, LOC104089825, LOC104089827, LOC104089829, LOC104089833,
LOC104089835, LOC104089841, LOC104089842, LOC104089843, LOC104089854, LOC104089858, LOC104089861, LOC104089870, LOC104089877, LOC104089881, LOC104089885, LOC104089891, LOC104089894, LOC104089895, LOC104089899, LOC104089901, LOC104089908, LOC104089911, LOC104089915, LOC104089924, LOC104089925, LOC104089930, LOC104089935, LOC104089936, LOC104089942,
LOC104089946, LOC104089951, LOC104089953, LOC104089954, LOC104089963, LOC104089968, LOC104089987, LOC104089989, LOC104089996, LOC104089998, LOC104089999, LOC104090001, LOC104090007, LOC104090008, LOC104090009, LOC104090014, LOC104090017, LOC104090025, LOC104090027, LOC104090032, LOC104090036, LOC104090039, LOC104090047, LOC104090049, LOC104090050,
LOC104090062, LOC104090066, LOC104090073, LOC104090080, LOC104090084, LOC104090093, LOC104090094, LOC104090095, LOC104090098, LOC104090119, LOC104090120, LOC104090122, LOC104090129, LOC104090134, LOC104090139, LOC104090141, LOC104090143, LOC104090145, LOC104090150, LOC104090152, LOC104090155, LOC104090156, LOC104090157, LOC104090160, LOC104090161,
LOC104090166, LOC104090167, LOC104090169, LOC104090173, LOC104090177, LOC104090179, LOC104090190, LOC104090191, LOC104090195, LOC104090198, LOC104090200, LOC104090209, LOC104090223, LOC104090226, LOC104090235, LOC104090240, LOC104090242, LOC104090248, LOC104090254, LOC104090259, LOC104090263, LOC104090264, LOC104090267, LOC104090274, LOC104090276,
LOC104090277, LOC104090278, LOC104090279, LOC104090282, LOC104090285, LOC104090289, LOC104090307, LOC104090315, LOC104090316, LOC104090319, LOC104090324, LOC104090328, LOC104090331, LOC104090336, LOC104090341, LOC104090344, LOC104090353, LOC104090364, LOC104090369, LOC104090374, LOC104090385, LOC104090387, LOC104090389, LOC104090392, LOC104090395,
LOC104090398, LOC104090399, LOC104090403, LOC104090406, LOC104090410, LOC104090422, LOC104090432, LOC104090434, LOC104090435, LOC104090438, LOC104090441, LOC104090442, LOC104090446, LOC104090449, LOC104090450, LOC104090453, LOC104090454, LOC104090466, LOC104090467, LOC104090468, LOC104090470, LOC104090471, LOC104090473, LOC104090481, LOC104090485,
LOC104090494, LOC104090495, LOC104090497, LOC104090503, LOC104090507, LOC104090508, LOC104090516, LOC104090522, LOC104090525, LOC104090540, LOC104090541, LOC104090545, LOC104090550, LOC104090551, LOC104090575, LOC104090576, LOC104090578, LOC104090579, LOC104090582, LOC104090584, LOC104090589, LOC104090595, LOC104090596, LOC104090600, LOC104090602,
LOC104090609, LOC104090611, LOC104090626, LOC104090629, LOC104090630, LOC104090631, LOC104090633, LOC104090638, LOC104090647, LOC104090649, LOC104090650, LOC104090661, LOC104090664, LOC104090667, LOC104090671, LOC104090674, LOC104090676, LOC104090677, LOC104090678, LOC104090699, LOC104090703, LOC104090712, LOC104090714, LOC104090724, LOC104090728,
LOC104090738, LOC104090745, LOC104090748, LOC104090752, LOC104090753, LOC104090754, LOC104090759, LOC104090761, LOC104090763, LOC104090766, LOC104090780, LOC104090781, LOC104090790, LOC104090791, LOC104090795, LOC104090801, LOC104090804, LOC104090811, LOC104090812, LOC104090813, LOC104090819, LOC104090820, LOC104090830, LOC104090832, LOC104090833,
LOC104090835, LOC104090840, LOC104090844, LOC104090848, LOC104090850, LOC104090853, LOC104090855, LOC104090856, LOC104090860, LOC104090862, LOC104090863, LOC104090865, LOC104090870, LOC104090872, LOC104090877, LOC104090880, LOC104090881, LOC104090889, LOC104090890, LOC104090899, LOC104090902, LOC104090906, LOC104090909, LOC104090911, LOC104090914,
LOC104090933, LOC104090936, LOC104090937, LOC104090939, LOC104090944, LOC104090947, LOC104090960, LOC104090961, LOC104090966, LOC104090975, LOC104090983, LOC104090987, LOC104090999, LOC104091015, LOC104091016, LOC104091023, LOC104091026, LOC104091034, LOC104091036, LOC104091039, LOC104091044, LOC104091059, LOC104091066, LOC104091068, LOC104091069,
LOC104091072, LOC104091077, LOC104091081, LOC104091084, LOC104091089, LOC104091091, LOC104091094, LOC104091099, LOC104091116, LOC104091133, LOC104091135, LOC104091139, LOC104091152, LOC104091155, LOC104091161, LOC104091163, LOC104091167, LOC104091169, LOC104091190, LOC104091195, LOC104091197, LOC104091199, LOC104091201, LOC104091208, LOC104091212,
LOC104091222, LOC104091231, LOC104091232, LOC104091242, LOC104091243, LOC104091244, LOC104091249, LOC104091255, LOC104091258, LOC104091260, LOC104091261, LOC104091269, LOC104091273, LOC104091280, LOC104091281, LOC104091282, LOC104091284, LOC104091291, LOC104091292, LOC104091297, LOC104091305, LOC104091307, LOC104091308, LOC104091310, LOC104091312,
LOC104091320, LOC104091322, LOC104091334, LOC104091336, LOC104091338, LOC104091341, LOC104091343, LOC104091345, LOC104091346, LOC104091362, LOC104091366, LOC104091373, LOC104091383, LOC104091384, LOC104091385, LOC104091386, LOC104091391, LOC104091397, LOC104091407, LOC104091409, LOC104091411, LOC104091412, LOC104091420, LOC104091421, LOC104091424,
LOC104091428, LOC104091431, LOC104091434, LOC104091436, LOC104091441, LOC104091449, LOC104091455, LOC104091457, LOC104091461, LOC104091469, LOC104091481, LOC104091490, LOC104091496, LOC104091499, LOC104091501, LOC104091502, LOC104091523, LOC104091525, LOC104091526, LOC104091528, LOC104091530, LOC104091531, LOC104091535, LOC104091537, LOC104091547,
LOC104091556, LOC104091559, LOC104091560, LOC104091563, LOC104091568, LOC104091569, LOC104091580, LOC104091584, LOC104091600, LOC104091626, LOC104091630, LOC104091641, LOC104091650, LOC104091652, LOC104091654, LOC104091657, LOC104091661, LOC104091664, LOC104091666, LOC104091667, LOC104091673, LOC104091674, LOC104091675, LOC104091682, LOC104091685,
LOC104091689, LOC104091691, LOC104091693, LOC104091696, LOC104091700, LOC104091707, LOC104091709, LOC104091714, LOC104091715, LOC104091730, LOC104091735, LOC104091739, LOC104091741, LOC104091748, LOC104091754, LOC104091755, LOC104091760, LOC104091762, LOC104091763, LOC104091766, LOC104091780, LOC104091782, LOC104091783, LOC104091787, LOC104091795,
LOC104091804, LOC104091805, LOC104091807, LOC104091810, LOC104091811, LOC104091818, LOC104091826, LOC104091836, LOC104091840, LOC104091841, LOC104091848, LOC104091849, LOC104091857, LOC104091859, LOC104091864, LOC104091869, LOC104091872, LOC104091890, LOC104091893, LOC104091894, LOC104091920, LOC104091930, LOC104091936, LOC104091939, LOC104091940,
LOC104091942, LOC104091944, LOC104091947, LOC104091948, LOC104091953, LOC104091963, LOC104091970, LOC104091979, LOC104091985, LOC104091988, LOC104091990, LOC104091991, LOC104092002, LOC104092007, LOC104092009, LOC104092011, LOC104092013, LOC104092020, LOC104092021, LOC104092050, LOC104092055, LOC104092058, LOC104092066, LOC104092071, LOC104092074,
LOC104092076, LOC104092080, LOC104092083, LOC104092084, LOC104092086, LOC104092088, LOC104092091, LOC104092094, LOC104092101, LOC104092109, LOC104092111, LOC104092113, LOC104092128, LOC104092132, LOC104092137, LOC104092143, LOC104092156, LOC104092168, LOC104092171, LOC104092173, LOC104092176, LOC104092179, LOC104092192, LOC104092193, LOC104092202
